AMP biosynthesis via de novo pathway in Plectonema cf. radiosum LEGE 06105

Class: Purine metabolism. Proteins placed by automatic annotation (unreviewed entries).

Sub-pathway: AMP from IMP
Step 1 of 2: adenylosuccinate synthase (EC 6.3.4.4). Genes: purA (IQ247_03870, A0A8J7F5S1)
  IMP + L-aspartate + GTP = N(6)-(1,2-dicarboxyethyl)-AMP + GDP + phosphate + 2 H(+) [RHEA:15753]
Step 2 of 2: adenylosuccinate lyase (EC 4.3.2.2). Genes: IQ247_04255 (A0A8J7F2N5)
  N(6)-(1,2-dicarboxyethyl)-AMP = fumarate + AMP [RHEA:16853]
  (2S)-2-[5-amino-1-(5-phospho-beta-D-ribosyl)imidazole-4-carboxamido]succinate = 5-amino-1-(5-phospho-beta-D-ribosyl)imidazole-4-carboxamide + fumarate [RHEA:23920]
